Gut microbiome atlas model msp_0915c: genome-scale metabolic model of unclassified Candidatus Gastranaerophilales (metagenomic species pangenome msp_0915c)
An automatically built model of a metagenomic species pangenome from the Human Gut Microbiome Atlas. It has no gene rules.

The model has 1298 reactions, 1313 metabolites and 0 genes. Metabolites by compartment: cytosol 1184, boundary 128, extracellularC 1.
The model file names no subsystems; reactions are grouped by the subsystem or pathway that their identifiers have in BiGG, VMH, KEGG or MetaCyc, so a group may be only a fragment of its pathway.

Subsystems (reactions, genes):
- Reactions with no subsystem: 357, 0
- Transport: 139, 0
- Exchange and demand reactions: 118, 0
- Purine metabolism: 57, 0
- Fatty acid biosynthesis: 44, 0
- Pyrimidine metabolism: 41, 0
- Cysteine and methionine metabolism: 25, 0
- Arginine and proline metabolism: 20, 0
- Glycolysis / Gluconeogenesis: 17, 0
- Terpenoid backbone biosynthesis: 16, 0
- Aminoacyl-tRNA biosynthesis: 16, 0
- Amino sugar and nucleotide sugar metabolism: 15, 0
- Starch and sucrose metabolism: 14, 0
- Nicotinate and nicotinamide metabolism: 14, 0
- Glycine, serine and threonine metabolism: 14, 0
- Pantothenate and CoA biosynthesis: 13, 0
- Porphyrin and chlorophyll metabolism: 13, 0
- Folate biosynthesis: 13, 0
- Phenylalanine, tyrosine and tryptophan biosynthesis: 13, 0
- Alanine, aspartate and glutamate metabolism: 12, 0
- Pentose phosphate pathway: 12, 0
- Lipopolysaccharide biosynthesis: 12, 0
- Lysine biosynthesis: 11, 0
- Glycerolipid metabolism: 11, 0
- One carbon pool by folate: 11, 0
- Fatty acid elongation: 11, 0
- Riboflavin metabolism: 10, 0
- Ubiquinone and other terpenoid-quinone biosynthesis: 10, 0
- Pyruvate metabolism: 9, 0
- Glycerophospholipid metabolism: 9, 0
- Valine, leucine and isoleucine degradation: 9, 0
- Valine, leucine and isoleucine biosynthesis: 9, 0
- Peptidoglycan biosynthesis: 9, 0
- Thiamine metabolism: 8, 0
- Drug metabolism - other enzymes: 8, 0
- Glutathione metabolism: 6, 0
- Vitamin B6 metabolism: 6, 0
- Histidine metabolism: 6, 0
- alpha-Linolenic acid metabolism: 6, 0
- Pentose and glucuronate interconversions: 5, 0
- Phenylalanine metabolism: 5, 0
- Fructose and mannose metabolism: 5, 0
- Propanoate metabolism: 5, 0
- Biotin metabolism: 5, 0
- Cyanoamino acid metabolism: 5, 0
- Fatty Acid Degradation: 5, 0
- Chloroalkane and chloroalkene degradation: 5, 0
- Lysine degradation: 4, 0
- Glyoxylate and dicarboxylate metabolism: 4, 0
- beta-Alanine metabolism: 4, 0
- Butanoate metabolism: 4, 0
- Limonene and pinene degradation: 4, 0
- Nitrogen metabolism: 3, 0
- D-Glutamine and D-glutamate metabolism: 3, 0
- Streptomycin biosynthesis: 3, 0
- Citrate cycle (TCA cycle): 3, 0
- D-Alanine metabolism: 3, 0
- Sulfur metabolism: 3, 0
- Tryptophan metabolism: 3, 0
- Steroid hormone biosynthesis: 3, 0
- Biosynthesis of unsaturated fatty acids: 3, 0
- Lipoic acid metabolism: 3, 0
- Nitrotoluene degradation: 3, 0
- Galactose metabolism: 2, 0
- Carbon fixation in photosynthetic organisms: 2, 0
- Methane metabolism: 2, 0
- Synthesis and degradation of ketone bodies: 2, 0
- Phosphonate and phosphinate metabolism: 2, 0
- Benzoate degradation: 2, 0
- Sphingolipid metabolism: 2, 0
- Selenocompound metabolism: 2, 0
- Phenylpropanoid biosynthesis: 2, 0
- Butirosin and neomycin biosynthesis: 2, 0
- Naphthalene degradation: 2, 0
- Ether lipid metabolism: 2, 0
- Geraniol degradation: 2, 0
- (aminomethyl)phosphonate degradation: 1, 0
- pyruvate fermentation to acetate and lactate I: 1, 0
- superoxide radicals degradation: 1, 0
- superpathway of chorismate metabolism: 1, 0
- beta-alanine biosynthesis II: 1, 0
- superpathway of (Kdo)2-lipid A biosynthesis: 1, 0
- L-lysine biosynthesis I: 1, 0
- Taurine and hypotaurine metabolism: 1, 0
- Ascorbate and aldarate metabolism: 1, 0
- superpathway of seleno-compound metabolism: 1, 0
- Caprolactam degradation: 1, 0
- D-Arginine and D-ornithine metabolism: 1, 0
- Inositol phosphate metabolism: 1, 0
- Tyrosine metabolism: 1, 0
- Chlorocyclohexane and chlorobenzene degradation: 1, 0
- poly(ribitol phosphate) wall teichoic acid biosynthesis I (B. subtilis): 1, 0
- Aminobenzoate degradation: 1, 0
- Biosynthesis of ansamycins: 1, 0
- long-chain fatty acid activation: 1, 0
- hydrogen oxidation II (aerobic, NAD): 1, 0
- Glycosphingolipid biosynthesis - ganglio series: 1, 0
- Penicillin and cephalosporin biosynthesis: 1, 0
- hydrogen oxidation III (anaerobic, NADP): 1, 0
- Styrene degradation: 1, 0
- enterobacterial common antigen biosynthesis: 1, 0
- superpathway of cytosolic glycolysis (plants), pyruvate dehydrogenase and TCA cycle: 1, 0
- superpathway of fatty acid biosynthesis II (plant): 1, 0
- palmitate biosynthesis I (animals and fungi): 1, 0
- superpathway of branched chain amino acid biosynthesis: 1, 0
- superpathway of phospholipid biosynthesis I (bacteria): 1, 0
- pyrroloquinoline quinone biosynthesis: 1, 0
- Retinol metabolism: 1, 0
- sulfide oxidation III (persulfide dioxygenase): 1, 0
- ATP biosynthesis: 1, 0
- L-leucine degradation I: 1, 0

Biomass reaction Biomass_Bacteria: 54.613 H2O + 59.98 ATP + 0.001787 NAD + 4.5e-05 NADH + 0.000335 NADPH + 0.000112 NADP + 0.000168 CoA + 0.01128 NH3 + 0.000223 FAD + 0.000223 Pyridoxal phosphate + 0.000223 S-Adenosyl-L-methionine + 0.000279 Acetyl-CoA + 0.2557 L-Glutamate + 0.000223 Heme + 0.003008 Mn2+ + 0.5953 Glycine + 0.003008 Zn2+ + 0.4991 L-Alanine + 0.2091 GTP + 0.3334 L-Lysine + 0.2342 L-Aspartate + 0.000223 GSH + 0.00376 Sulfate + 0.2874 L-Arginine + 0.1298 CTP + 0.2557 L-Glutamine + 0.2097 L-Serine + 0.000223 TPP + 0.003008 Cu2+ + 0.1493 L-Methionine + 0.1401 UTP + 0.004512 Ca2+ + 0.05523 L-Tryptophan + 0.18 L-Phenylalanine + 0.134 L-Tyrosine + 3.1e-05 Malonyl-CoA + 9.8e-05 Succinyl-CoA + 0.08899 L-Cysteine + 0.000223 Tetrahydrofolate + 0.004512 Cl- + 0.4378 L-Leucine + 0.02481 dATP + 0.03327 Putrescine + 0.0921 L-Histidine + 0.000223 5-10-Methylenetetrahydrofolate + 0.2148 L-Proline + 0.2342 L-Asparagine + 0.003008 Co2+ + 0.4119 L-Valine + 0.2465 L-Threonine + 0.000223 10-Formyltetrahydrofolate + 0.000223 Chorismate + 0.000223 Riboflavin + 0.02561 dGTP + 0.007519 Mg + 0.006744 Spermidine + 0.2823 L-Isoleucine + 0.000223 5-Methyltetrahydrofolate + 0.02561 dCTP + 0.02481 TTP + 0.000223 Siroheme + 5.5e-05 Bactoprenyl diphosphate + 0.006767 Fe2+ + 0.006767 fe3 + 0.001345 two linked disacharide tripeptide murein units (uncrosslinked, middle of chain) + 0.000605 two disacharide linked murein units, tripeptide crosslinked tetrapeptide (A2pm->D-ala) (middle of chain) + 0.005381 two linked disacharide tetrapeptide murein units (uncrosslinked, middle of chain) + 0.005448 two disacharide linked murein units, tetrapeptide corsslinked tetrapeptide (A2pm->D-ala) (middle of chain) + 0.000673 three disacharide linked murein units (tetrapeptide crosslinked tetrapeptide (A2pm->D-ala) & tetrapeptide corsslinked tetrapeptide (A2pm->D-ala)) (middle of chain) => 59.81 ADP + 58.8062 Phosphate + 0.7498 PPi + 59.81 H+ + Biomass